GDP-alpha-D-mannose biosynthesis in Penicillium arizonense

Class: Nucleotide-sugar biosynthesis. Proteins placed by automatic annotation (unreviewed entries).

Sub-pathway: alpha-D-mannose 1-phosphate from D-fructose 6-phosphate
Step 1 of 2: mannose-6-phosphate isomerase (EC 5.3.1.8). Genes: PENARI_c018G10486 (A0A1F5LA05), PENARI_c012G09068 (A0A1F5LF42), PENARI_c003G00225 (A0A1F5LTA2)
  D-mannose 6-phosphate = D-fructose 6-phosphate [RHEA:12356]
Step 2 of 2: phosphomannomutase (EC 5.4.2.8). Genes: PENARI_c001G09675 (A0A1F5LXB7)
  alpha-D-mannose 1-phosphate = D-mannose 6-phosphate [RHEA:11140]

Sub-pathway: GDP-alpha-D-mannose from alpha-D-mannose 1-phosphate (GTP route)
Step 1 of 1: mannose-1-phosphate guanylyltransferase (EC 2.7.7.13). Genes: PENARI_c011G03905 (A0A1F5LG66)
  alpha-D-mannose 1-phosphate + GTP + H(+) = GDP-alpha-D-mannose + diphosphate [RHEA:15229]
